Molybdopterin biosynthesis in Parahaemophilus pittmaniae

Class: Cofactor biosynthesis. Proteins placed by automatic annotation (unreviewed entries).

Member: molybdopterin synthase (EC 2.8.1.12). Genes: moaE (NCTC13335_01700, A0A377J1U7)
  2 [molybdopterin-synthase sulfur-carrier protein]-C-terminal-Gly-aminoethanethioate + cyclic pyranopterin phosphate + H2O = molybdopterin + 2 [molybdopterin-synthase sulfur-carrier protein]-C-terminal Gly-Gly + 2 H(+) [RHEA:26333]
Member: molybdopterin adenylyltransferase (EC 2.7.7.75). Genes: mogA (NCTC13335_00377, A0A377IWH3)
  molybdopterin + ATP + H(+) = adenylyl-molybdopterin + diphosphate [RHEA:31331]
Member: molybdopterin molybdotransferase (EC 2.10.1.1). Genes: moeA (NCTC13335_01862, A0A377J2A4)
  adenylyl-molybdopterin + molybdate = Mo-molybdopterin + AMP + H(+) [RHEA:35047]
Member: cyclic pyranopterin monophosphate synthase (EC 4.6.1.17). Genes: moaC (NCTC13335_01698, A0A377IZW5)
  (8S)-3',8-cyclo-7,8-dihydroguanosine 5'-triphosphate = cyclic pyranopterin phosphate + diphosphate [RHEA:49580]
Other members. Genes: moaD (NCTC13335_01699, A0A377IZU9)
